A KEGG organism pathway
Organism: Podarcis raffonei (Aeolian wall lizard) (Eukaryotes > Animals > Reptiles > Squamata)
Derived from the reference map by orthology, which does not show that the pathway is active here.

Interactions and regulation (reference wiring, genes placed by orthology):
Key: -> activation, -| inhibition, => induced expression, =| repressed expression, --- binding, -+- dissociation, ..> indirect effect, -/- lost interaction, ... state change.
SEC13/SEC31A --- SEC23A group (SEC23A, SEC23B, SEC24A, SEC24C, SEC24D, SEC24B); SAR1B/SAR1A
PREB -> SAR1B/SAR1A
ERO1A/ERO1B -> P4HB group (P4HB, PDIA4, PDIA6, TXNDC5, 128419932 [ERP29])
BCAP31 --- the complex of SSR1/SSR2/SSR4 + SEC61A1 group (SEC61A1, SEC61A2, SEC61B, SEC61G, 128416994 [SEC61B])
SVIP -| UBXN1 group (UBXN1, UBXN4, UBXN2A, UBXN6, NSFL1C); NPLOC4
SVIP --- VCP/128407665 [VCP]
UBXN1 group --- VCP/128407665 [VCP]
NPLOC4 --- VCP/128407665 [VCP]; UFD1
EIF2AK3 phosphorylates EIF2S1
EIF2AK3 -> NFE2L2
EIF2S1 -> ATF4
ATF4 -> DDIT3
NFE2L2 -> DDIT3
WFS1 -| ATF6/ATF6B
ATF6/ATF6B -> DDIT3
ERN2/ERN1 -> 128406935 [TRAF2]; XBP1
128406935 [TRAF2] -> MAP3K5
MAP3K5 -> MAP2K7
MAP2K7 -> MAPK9/MAPK8/MAPK10
XBP1 -> DDIT3
BAX/BAK1 -> CAPN1 group (CAPN1, CAPN11, CAPN12, 128411079 [CAPN2])

Genes:
OST4 (128411655): dolichyl-diphosphooligosaccharide---protein glycosyltransferase subunit 4 [K00730]
MOGS (128420592): mannosyl-oligosaccharide glucosidase isoform X1 [K01228; EC 3.2.1.106]
MAN1A2 (128404592): mannosyl-oligosaccharide alpha-1,2-mannosidase [K01230; EC 3.2.1.113]
MAN1A1 (128410488): mannosyl-oligosaccharide alpha-1,2-mannosidase [K01230; EC 3.2.1.113]
MAN1C1 (128418739): mannosyl-oligosaccharide alpha-1,2-mannosidase [K01230; EC 3.2.1.113]
CAPN1 (128403371): calpain-1 catalytic subunit isoform X1 [K01367; EC 3.4.22.52]
CAPN11 (128410982): calpain-11 [K01367; EC 3.4.22.52]
NGLY1 (128424419): peptide-N4-(N-acetyl-beta-glucosaminyl)asparagine amidase [K01456; EC 3.5.1.52]
BAX (128399679): apoptosis regulator BAX [K02159]
SKP1 (128407871): S-phase kinase-associated protein 1 [K03094]
128406935: TNF receptor-associated factor 2 [K03173; EC 2.3.2.27]
EIF2S1 (128412530): translation initiation factor 2 subunit 1 [K03237]
HSPA8 (128402934): heat shock cognate 71 kDa protein [K03283]
128404086: heat shock 70 kDa protein-like [K03283]
128404087: heat shock 70 kDa protein II-like [K03283]
128418376: heat shock cognate 71 kDa protein-like isoform X1 [K03283]
128423959: heat shock cognate 71 kDa protein-like [K03283]
CUL1 (128398553): cullin 1 [K03347]
128411079: calpain-2 catalytic subunit isoform X1 [K03853; EC 3.4.22.53]
CAPN12 (128418951): calpain-12 [K03853; EC 3.4.22.53]
128420865: E3 ubiquitin-protein ligase RBX1 [K03868; EC 2.3.2.32]
RBX1 (128422195): E3 ubiquitin-protein ligase RBX1 [K03868; EC 2.3.2.32]
HSP90AA1 (128405270): heat shock protein HSP 90-alpha [K04079]
HSP90AB1 (128410986): heat shock protein HSP 90-beta [K04079]
ATF4 (128421849): cyclic AMP-dependent transcription factor ATF-4 [K04374]
MAP3K5 (128410572): mitogen-activated protein kinase kinase kinase 5 isoform X1 [K04426; EC 2.7.11.25]
MAP2K7 (128407685): dual specificity mitogen-activated protein kinase kinase 7 isoform X1 [K04431; EC 2.7.12.2]
MAPK9 (128407924): mitogen-activated protein kinase 9 isoform X1 [K04440; EC 2.7.11.24]
MAPK8 (128413656): mitogen-activated protein kinase 8 isoform X1 [K04440; EC 2.7.11.24]
MAPK10 (128421408): mitogen-activated protein kinase 10 isoform X1 [K04440; EC 2.7.11.24]
DDIT3 (128404791): DNA damage-inducible transcript 3 [K04452]
UBQLN4 (128403514): ubiquilin-4 [K04523]
128412067: ubiquilin-1-like [K04523]
128412074: ubiquilin-1-like [K04523]
UBQLN1 (128423133): ubiquilin-1 [K04523]
UBE2J2 (128419738): ubiquitin-conjugating enzyme E2 J2 [K04554; EC 2.3.2.23]
UBE2G2 (128414475): ubiquitin-conjugating enzyme E2 G2 [K04555; EC 2.3.2.23]
PRKN (128410723): parkin [K04556; EC 2.3.2.31]
SSR4 (128405183): translocon-associated protein subunit delta [K04571]
GANAB (128403484): mannosyl-oligosaccharide alpha-1,3-glucosidase [K05546; EC 3.2.1.207]
NFE2L2 (128424186): nuclear factor erythroid 2-related factor 2 [K05638]
UBE2D1 (128413985): ubiquitin-conjugating enzyme E2 D [K06689; EC 2.3.2.23]
UBE2D2 (128416865): ubiquitin-conjugating enzyme E2 D [K06689; EC 2.3.2.23]
UBE2D3 (128421309): ubiquitin-conjugating enzyme E2 D [K06689; EC 2.3.2.23]
STT3A (128402592): dolichyl-diphosphooligosaccharide---protein glycosyltransferase [K07151; EC 2.4.99.18]
STT3B (128423918): dolichyl-diphosphooligosaccharide---protein glycosyltransferase [K07151; EC 2.4.99.18]
SEC61G (128398500): protein transport protein SEC61 subunit gamma and related proteins [K07342]
MBTPS2 (128413143): membrane-bound transcription factor site-2 protease isoform X1 [K07765; EC 3.4.24.85]
SAR1B (128407879): GTP-binding protein SAR1 [K07953; EC 3.6.5.-]
SAR1A (128413961): GTP-binding protein SAR1 [K07953; EC 3.6.5.-]
CANX (128407936): calnexin [K08054]
PDIA3 (128401341): protein disulfide-isomerase A3 [K08056; EC 5.3.4.1]
CALR (128404652): calreticulin [K08057]
CALR3 (128405588): calreticulin [K08057]
128415778: calreticulin [K08057]
PRKCSH (128404975): protein kinase C substrate 80K-H [K08288]
MBTPS1 (128419127): membrane-bound transcription factor site-1 protease [K08653; EC 3.4.21.112]
ERN2 (128401781): serine\/threonine-protein kinase\/endoribonuclease IRE2 isoform X1 [K08852; EC 2.7.11.1, 3.1.26.-]
ERN1 (128407218): serine\/threonine-protein kinase\/endoribonuclease IRE1 [K08852; EC 2.7.11.1, 3.1.26.-]
EIF2AK3 (128400657): eukaryotic translation initiation factor 2-alpha kinase 3 isoform X1 [K08860; EC 2.7.11.1]
XBP1 (128403626): X box-binding protein 1 [K09027]
ATF6B (128408991): cyclic AMP-dependent transcription factor ATF-6 beta [K09049]
ATF6 (128415230): cyclic AMP-dependent transcription factor ATF-6 alpha [K09054]
SEC61B (128399847): protein transport protein SEC61 subunit beta [K09481]
128416994: protein transport protein SEC61 subunit beta [K09481]
HSPH1 (128412719): heat shock protein 110kDa [K09485]
HSPA4L (128421126): heat shock protein 110kDa [K09485]
HYOU1 (128402735): hypoxia up-regulated 1 [K09486]
HSP90B1 (128421856): heat shock protein 90kDa beta [K09487]
128405991: endoplasmic reticulum chaperone BiP-like [K09490; EC 5.6.1.10]
HSPA5 (128406731): endoplasmic reticulum chaperone BiP [K09490; EC 5.6.1.10]
128403651: DnaJ homolog subfamily A member 1 [K09502]
DNAJA1 (128404648): DnaJ homolog subfamily A member 1 [K09502]
DNAJA2 (128419488): DnaJ homolog subfamily A member 2 [K09503]
DNAJB1 (128407663): DnaJ homolog subfamily B member 1 [K09507]
128419864: dnaJ homolog subfamily B member 2-like isoform X1 [K09508]
DNAJB11 (128414470): DnaJ homolog subfamily B member 11 [K09517]
DNAJB12 (128413966): DnaJ homolog subfamily B member 12 [K09518]
DNAJC1 (128424356): DnaJ homolog subfamily C member 1 [K09521]
128399291: DnaJ homolog subfamily C member 3 [K09523]
DNAJC3 (128411951): DnaJ homolog subfamily C member 3 [K09523]
DNAJC5G (128411542): DnaJ homolog subfamily C member 5 [K09525]
DNAJC5 (128416606): DnaJ homolog subfamily C member 5 [K09525]
DNAJC5B (128417402): DnaJ homolog subfamily C member 5 [K09525]
DNAJC10 (128423860): DnaJ homolog subfamily C member 10 [K09530; EC 1.8.4.-]
SEC63 (128410407): translocation protein SEC63 [K09540]
CRYAA (128413060): crystallin, alpha A [K09541]
CRYAB (128402951): alpha-crystallin B chain isoform X1 [K09542]
HSPB6 (128418583): heat shock protein beta-6 [K09542]
BAG1 (128400253): BCL2-associated athanogene 1 [K09555]
BAG2 (128410221): BCL2-associated athanogene 2 [K09556]
STUB1 (128401559): STIP1 homology and U-box containing protein 1 [K09561; EC 2.3.2.27]
HSPBP1 (128399808): hsp70-interacting protein [K09562]
P4HB (128407373): protein disulfide-isomerase [K09580; EC 5.3.4.1]
PDIA4 (128415155): protein disulfide-isomerase A4 [K09582; EC 5.3.4.1]
PDIA6 (128410172): protein disulfide-isomerase A6 [K09584; EC 5.3.4.1]
128419932: endoplasmic reticulum resident protein 29-like [K09586]
LMAN1 (128423654): lectin, mannose-binding 1 [K10080]
128403702: lectin, mannose-binding 2 [K10082]
LMAN2 (128408082): lectin, mannose-binding 2 [K10082]
EDEM1 (128408436): ER degradation enhancer, mannosidase alpha-like 1 [K10084]
EDEM2 (128416311): ER degradation enhancer, mannosidase alpha-like 2 [K10085]
EDEM3 (128415326): ER degradation enhancer, mannosidase alpha-like 3 [K10086]
OS9 (128404918): protein OS-9 [K10088]
FBXO2 (128419818): F-box protein 2 [K10099]
128419817: F-box only protein 44-like [K10100]
128420341: F-box only protein 44-like [K10100]
128420414: F-box only protein 44-like [K10100]
UBE2G1 (128402520): ubiquitin-conjugating enzyme E2 G1 [K10575; EC 2.3.2.23]
UBE2J1 (128410348): ubiquitin-conjugating enzyme E2 J1 [K10578; EC 2.3.2.23]
UBE4B (128419784): ubiquitin conjugation factor E4 B [K10597; EC 2.3.2.27]
SYVN1 (128403435): E3 ubiquitin-protein ligase synoviolin [K10601; EC 2.3.2.27]
AMFR (128419115): E3 ubiquitin-protein ligase AMFR [K10636; EC 2.3.2.36]
MARCHF6 (128417927): E3 ubiquitin-protein ligase MARCH6 [K10661; EC 2.3.2.27]
RNF185 (128404004): E3 ubiquitin-protein ligase RNF5/185 [K10666; EC 2.3.2.27]
RNF5 (128409152): E3 ubiquitin-protein ligase RNF5/185 [K10666; EC 2.3.2.27]
RAD23A (128404653): UV excision repair protein RAD23 [K10839]
RAD23B (128405416): UV excision repair protein RAD23 [K10839]
ERO1A (128402027): ERO1-like protein alpha [K10950; EC 1.8.4.-]
SEC61A1 (128408365): protein transport protein SEC61 subunit alpha [K10956]
SEC61A2 (128422100): protein transport protein SEC61 subunit alpha [K10956]
ERO1B (128410841): ERO1-like protein beta [K10976; EC 1.8.4.-]
DERL1 (128417104): Derlin-1 [K11519]
UGGT2 (128411949): UDP-glucose:glycoprotein glucosyltransferase [K11718; EC 2.4.1.-]
UGGT1 (128414396): UDP-glucose:glycoprotein glucosyltransferase [K11718; EC 2.4.1.-]
ATXN3 (128407758): ataxin-3 isoform X1 [K11863; EC 3.4.22.-]
SEC62 (128414755): translocation protein SEC62 [K12275]
RPN1 (128408356): dolichyl-diphosphooligosaccharide---protein glycosyltransferase subunit 1 (ribophorin I) [K12666]
RPN2 (128416373): dolichyl-diphosphooligosaccharide---protein glycosyltransferase subunit 2 (ribophorin II) [K12667]
DAD1 (128399596): dolichyl-diphosphooligosaccharide---protein glycosyltransferase subunit DAD1/OST2 [K12668]
DDOST (128419905): dolichyl-diphosphooligosaccharide---protein glycosyltransferase subunit DDOST/WBP1 [K12670]
SSR1 (128417799): translocon-associated protein subunit alpha [K13249]
SSR2 (128403825): translocon-associated protein subunit beta [K13250]
128407665: transitional endoplasmic reticulum ATPase-like isoform X1 [K13525]
VCP (128423132): transitional endoplasmic reticulum ATPase [K13525]
YOD1 (128416148): ubiquitin thioesterase OTU1 [K13719; EC 3.1.2.-]
TXNDC5 (128417792): thioredoxin domain-containing protein 5 [K13984; EC 5.3.4.1]
DERL2 (128403214): Derlin-2/3 [K13989]
128404425: Derlin-2/3 [K13989]
CKAP4 (128422393): cytoskeleton-associated protein 4 [K13999]
RRBP1 (128417994): ribosome-binding protein 1 [K14000]
SIL1 (128409952): nucleotide exchange factor SIL1 [K14001]
PREB (128411529): prolactin regulatory element-binding protein [K14003]
SEC13 (128408419): protein transport protein SEC13 [K14004]
SEC31A (128421436): protein transport protein SEC31 [K14005]
SEC23A (128409449): protein transport protein SEC23 [K14006]
SEC23B (128416858): protein transport protein SEC23 [K14006]
SEC24A (128407880): protein transport protein SEC24 [K14007]
SEC24C (128413695): protein transport protein SEC24 [K14007]
SEC24D (128421171): protein transport protein SEC24 [K14007]
SEC24B (128421268): protein transport protein SEC24 [K14007]
ERLEC1 (128411354): endoplasmic reticulum lectin 1 [K14008]
BCAP31 (128404758): B-cell receptor-associated protein 31 [K14009]
128416435: translocating chain-associated membrane protein 1 [K14010]
TRAM1 (128417370): translocating chain-associated membrane protein 1 [K14010]
UBXN6 (128405791): UBX domain-containing protein 6 [K14011]
NSFL1C (128416636): UBX domain-containing protein 1 [K14012]
SVIP (128414293): small VCP/p97-interacting protein [K14014]
NPLOC4 (128407294): nuclear protein localization protein 4 [K14015]
UFD1 (128404032): ubiquitin fusion degradation protein 1 [K14016]
PLAA (128405459): phospholipase A-2-activating protein [K14018]
WFS1 (128420823): wolfamin [K14020]
BAK1 (128416009): Bcl-2 homologous antagonist/killer [K14021]
SELENOS (128401870): selenoprotein S [K14025]
SEL1L (128408272): SEL1 protein [K14026]
SEL1L2 (128409990): SEL1 protein [K14026]
HERPUD1 (128418987): homocysteine-responsive endoplasmic reticulum-resident ubiquitin-like domain member 1 protein [K14027]
MAGT1 (128406371): dolichyl-diphosphooligosaccharide---protein glycosyltransferase subunit MAGT1/TUSC3 [K19478]
TUSC3 (128420719): dolichyl-diphosphooligosaccharide---protein glycosyltransferase subunit MAGT1/TUSC3 [K19478]
MAN1B1 (128406399): endoplasmic reticulum Man9GlcNAc2 1,2-alpha-mannosidase [K23741; EC 3.2.1.209]
UBXN1 (128404391): UBX domain-containing protein 1/4 [K24348]
UBXN4 (128422079): UBX domain-containing protein 1/4 [K24348]
UBXN2A (128410109): UBX domain-containing protein 2A [K24349]
OSTC (128421276): oligosaccharyltransferase complex subunit OSTC [K26501]
TMEM258 (128417705): transmembrane protein 258 [K26502]
KRTCAP2 (128403563): dolichyl-diphosphooligosaccharide--protein glycosyltransferase subunit KCP2 [K28202]

The pathway described above: Protein processing in endoplasmic reticulum - Podarcis raffonei (Aeolian wall lizard)
KEGG pathway praf04141
Class: Genetic Information Processing > Folding, sorting and degradation
